MapMan bin: Carbohydrate metabolism > nucleotide sugar biosynthesis > UDP-D-glucuronic acid biosynthesis
Species: Cucumis sativus
Database: MapMan bin assignment (MapMan store resource 536)
Identifier: 3.13.3
Parent bin: Carbohydrate metabolism > nucleotide sugar biosynthesis
Child terms with annotated genes: Carbohydrate metabolism > nucleotide sugar biosynthesis > UDP-D-glucuronic acid biosynthesis > UDP-D-glucose 6-dehydrogenase (5); Carbohydrate metabolism > nucleotide sugar biosynthesis > UDP-D-glucuronic acid biosynthesis > myo-inositol oxidation pathway (MIOP) (5)

Carbohydrate metabolism > nucleotide sugar biosynthesis > UDP-D-glucuronic acid biosynthesis > UDP-D-glucose 6-dehydrogenase (5):
csav3_1g002790 csav3_4g008770 csav3_6g032490 csav3_6g032500 csav3_6g033570

Carbohydrate metabolism > nucleotide sugar biosynthesis > UDP-D-glucuronic acid biosynthesis > myo-inositol oxidation pathway (MIOP) (5):
csav3_1g040000, csav3_2g001660, csav3_3g023420, csav3_5g027030, csav3_6g034020
